GDP-L-fucose biosynthesis via de novo pathway in Urbifossiella limnaea

Class: Nucleotide-sugar biosynthesis. Proteins placed by automatic annotation (unreviewed entries).

Sub-pathway: GDP-L-fucose from GDP-alpha-D-mannose
Step 2 of 2: GDP-L-fucose synthase (EC 1.1.1.271). Genes: fcl (ETAA1_15260, A0A517XQ38)
  GDP-beta-L-fucose + NADP(+) = GDP-4-dehydro-alpha-D-rhamnose + NADPH + H(+) [RHEA:18885]
